Glutathione metabolism in Oceanobacillus sp. 143
Subsystem of Oceanobacillus_SEED_model (itsamit/GCM), a genome-scale metabolic model of Oceanobacillus sp. 143. It holds 4 reactions and 14 genes.
The model file names no subsystems; reactions are grouped by the subsystem or pathway that their identifiers have in BiGG, VMH, KEGG or MetaCyc, so a group may be only a fragment of its pathway.

1. Glutathione:hydrogen-peroxide oxidoreductase, EC 1.11.1.9
   H2O2 + 2 GSH → 2 H2O + Oxidized  (cytosol_0)
   Genes: fig|6666666.1000604.peg.858 or fig|6666666.1000604.peg.858

2. Thiosulfate:thiol sulfurtransferase, EC 2.8.1.3
   2 GSH + H2S2O3 ⇌ H+ + Sulfite + Oxidized + H2S  (cytosol_0)
   Genes: fig|6666666.1000604.peg.3786 or fig|6666666.1000604.peg.4054 or fig|6666666.1000604.peg.3785

3. glutathione gamma glutamylaminopeptidase, EC 2.3.2.2, 3.4.19.13
   H2O + GSH ⇌ L-Glutamate + Cys-Gly  (cytosol_0)
   Genes: fig|6666666.1000604.peg.6402 or fig|6666666.1000604.peg.6403 or fig|6666666.1000604.peg.1431 or fig|6666666.1000604.peg.1430 or fig|6666666.1000604.peg.1432

4. L cysteinylglycine dipeptidase, EC 3.4.11.1, 3.4.11.2, 3.4.11.23
   H2O + Cys-Gly ⇌ Glycine + L-Cysteine  (cytosol_0)
   Genes: fig|6666666.1000604.peg.2202 or fig|6666666.1000604.peg.479 or fig|6666666.1000604.peg.3564 or fig|6666666.1000604.peg.3565 or fig|6666666.1000604.peg.3563